EMBL GEMs Bacillus eiseniae FJAT 2352: Glyoxylate Metabolism
Organism: Bacillus eiseniae FJAT 2352
3 reactions and 3 genes.
The model file names no subsystems; reactions are grouped by the subsystem or pathway that their identifiers have in BiGG, VMH, KEGG or MetaCyc, so a group may be only a fragment of its pathway.

1. Glycerate kinase (GLYCK), EC 2.7.1.31
   ATP + (R)-Glycerate => 3-Phospho-D-glycerate + ADP + H+  (cytosol)
   Genes: WP_066188772.1 or WP_066189767.1

2. Glycolate dehydrogenase (NAD) (GLYCLTDx), EC 1.1.1.79
   Glyoxylate + H+ + NADH => Glycolate + NAD+  (cytosol)
   Genes: WP_066190519.1

3. Glycolate dehydrogenase (NADP) (GLYCLTDy), EC 1.1.1.79
   Glyoxylate + H+ + NADPH => Glycolate + NADP+  (cytosol)
   Genes: WP_066190519.1

Genes: WP_066188772.1, WP_066189767.1, WP_066190519.1